RNA biosynthesis > transcriptional regulation > C2C2 transcription factor superfamily > GATA trancription factor families > transcription factor (D-GATA)
Marchantia polymorpha, MapMan bin assignment (MapMan store resource 538)

Identifier: 15.5.1.3.3
Parent bin: RNA biosynthesis > transcriptional regulation > C2C2 transcription factor superfamily > GATA trancription factor families

Genes assigned to this bin (1):
- mapoly0095s0046
